# External stimuli response > pathogen > pattern-triggered immunity (PTI) network > bacterial elicitor response > FLS2-BAK1 flagellin receptor complex > flagellin receptor protein kinase component (FLS2)

Organism: Oryza alta
Source: MapMan bin assignment (PLAZA 5.0)

Genes assigned to this bin (2):
- GWHGAZTO081135
- GWHGAZTO031471

Identifier: 26.9.1.1.1.1
Parent bin: External stimuli response > pathogen > pattern-triggered immunity (PTI) network > bacterial elicitor response > FLS2-BAK1 flagellin receptor complex
